Pathway: Dilated cardiomyopathy - Leptonychotes weddellii (Weddell seal)
KEGG pathway lww05414
Organism: Leptonychotes weddellii (Weddell seal) (Eukaryotes > Animals > Mammals > Carnivora)
Projected from a reference pathway through KEGG orthologs, so not all of it need apply to this organism.
Class: Human Diseases > Cardiovascular disease

Interactions and regulation (reference wiring, genes placed by orthology):
Key: -> activation, -| inhibition, => induced expression, =| repressed expression, --- binding, -+- dissociation, ..> indirect effect, -/- lost interaction, ... state change.
LAMA1 --- DAG1
DAG1 --- DAG1
DAG1 --- the complex of SGCG/SGCZ + SGCB + SGCA/SGCE
the complex of ITGA1 group (ITGA1, ITGA2, ITGA2B, ITGA3, ITGA4, ITGA5, ITGA6, ITGA7, ITGA8, ITGA10, ITGA11, ITGAV) + ITGB1 group (ITGB1, ITGB3, ITGB4, ITGB6, ITGB7, ITGB8) --- ACTG1/ACTB
SSPN --- the complex of SGCG/SGCZ + SGCB + SGCA/SGCE
CAV3 --- NOS1
NOS1 --- the complex of SNTA1/SNTB2/SNTB1 + DTNA
ADRB1 -> 102742813 [GNAS]/102743109 [GNAS]
102742813 [GNAS]/102743109 [GNAS] -> ADCY1 group (ADCY1, ADCY3, ADCY4, ADCY6, ADCY7, ADCY8, ADCY9, 102729355 [ADCY4])
ADCY1 group -> 3',5'-Cyclic AMP
3',5'-Cyclic AMP -> PRKACB/PRKACA
PRKACB/PRKACA -> CACNA1D group (CACNA1D, CACNA1F, CACNA1S, CACNB1, CACNB2, CACNB4, CACNA2D1, CACNA2D2, CACNA2D4, CACNG1, CACNG2, CACNG3, CACNG4, CACNG5, CACNG6, CACNG7, CACNG8); RYR2 (phosphorylation)
PRKACB/PRKACA -| PLN (phosphorylation)
PLN -| ATP2A1/ATP2A2/ATP2A3
TNNC1 --- TNNI3; TNNT2
TNNT2 --- TNNI3; TPM2/TPM3/TPM4
TNNI3 --- ACTC1/ACTA1
ACTC1/ACTA1 --- TPM2/TPM3/TPM4; 102749828 [MYH6_7]
102749828 [MYH6_7] --- MYL3; MYL2
MYBPC3 --- 102749828 [MYH6_7]

Genes:
TNF (102743506): tumor necrosis factor [K03156]
ADRB1 (102726319): beta-1 adrenergic receptor [K04141]
PRKACB (102729236): cAMP-dependent protein kinase catalytic subunit beta isoform X1 [K04345; EC 2.7.11.11]
PRKACA (102735449): cAMP-dependent protein kinase catalytic subunit alpha isoform X1 [K04345; EC 2.7.11.11]
102742813: guanine nucleotide-binding protein G(s) subunit alpha [K04632]
102743109: guanine nucleotide-binding protein G(s) subunit alpha [K04632]
CACNA1D (102731073): voltage-dependent L-type calcium channel subunit alpha-1D [K04851]
CACNA1F (102742095): voltage-dependent L-type calcium channel subunit alpha-1F isoform X1 [K04853]
CACNA1S (102745809): LOW QUALITY PROTEIN: voltage-dependent L-type calcium channel subunit alpha-1S [K04857]
CACNA2D1 (102741417): voltage-dependent calcium channel alpha-2/delta-1 [K04858]
CACNA2D2 (102727619): voltage-dependent calcium channel alpha-2/delta-2 [K04859]
CACNA2D4 (102738417): voltage-dependent calcium channel alpha-2/delta-4 [K04861]
CACNB1 (102736493): voltage-dependent calcium channel beta-1 [K04862]
CACNB2 (102725911): voltage-dependent calcium channel beta-2 [K04863]
CACNB4 (102741806): voltage-dependent calcium channel beta-4 [K04865]
CACNG1 (102731836): voltage-dependent calcium channel gamma-1 [K04866]
CACNG2 (102736108): voltage-dependent calcium channel gamma-2 [K04867]
CACNG3 (102731583): voltage-dependent calcium channel gamma-3 [K04868]
CACNG4 (102732134): voltage-dependent calcium channel gamma-4 [K04869]
CACNG5 (102732428): voltage-dependent calcium channel gamma-5 [K04870]
CACNG6 (102736984): voltage-dependent calcium channel gamma-6 [K04871]
CACNG7 (102736680): voltage-dependent calcium channel gamma-7 [K04872]
CACNG8 (102742195): voltage-dependent calcium channel gamma-8 [K04873]
RYR2 (102729122): ryanodine receptor 2 [K04962]
IGF1 (102728602): insulin-like growth factor I isoform X3 [K05459]
LAMA1 (102728446): laminin, alpha 1/2 [K05637]
ACTG1 (102736013): actin, cytoplasmic 2 [K05692]
ACTB (102744309): actin, cytoplasmic 1 [K05692]
ITGB1 (102746281): integrin beta-1 [K05719]
SLC8A3 (102733463): sodium/calcium exchanger 3 isoform X1 [K05849]
SLC8A1 (102745509): sodium/calcium exchanger 1 isoform X2 [K05849]
SLC8A2 (102746288): sodium/calcium exchanger 2 [K05849]
PLN (102750259): cardiac phospholamban [K05852]
ATP2A1 (102740475): sarcoplasmic/endoplasmic reticulum calcium ATPase 1 [K05853; EC 7.2.2.10]
ATP2A2 (102743473): sarcoplasmic/endoplasmic reticulum calcium ATPase 2 [K05853; EC 7.2.2.10]
ATP2A3 (102746427): sarcoplasmic/endoplasmic reticulum calcium ATPase 3 [K05853; EC 7.2.2.10]
TNNC1 (102725889): troponin C, slow skeletal and cardiac muscles [K05865]
DAG1 (102750272): dystroglycan 1 [K06265]
ITGA2B (102749767): integrin alpha-IIb-like [K06476]
ITGA1 (102731455): integrin alpha-1 [K06480]
ITGA2 (102731760): integrin alpha-2 [K06481]
ITGA3 (102749718): integrin alpha-3 [K06482]
ITGA4 (102738710): integrin alpha-4 [K06483]
ITGA5 (102745209): integrin alpha-5 [K06484]
ITGA6 (102740963): integrin alpha-6 [K06485]
ITGAV (102735999): integrin alpha-V [K06487]
ITGB3 (102740981): integrin beta-3 [K06493]
ITGB4 (102732344): integrin beta-4 isoform X1 [K06525]
ITGA7 (102727770): integrin alpha-7 isoform X8 [K06583]
ITGA8 (102734961): integrin alpha-8 [K06584]
ITGA10 (102748026): integrin alpha-10 isoform X1 [K06586]
ITGA11 (102731441): integrin alpha-11 isoform X1 [K06587]
ITGB6 (102728361): integrin beta-6 [K06589]
ITGB7 (102727837): integrin beta-7 [K06590]
ITGB8 (102731120): integrin beta-8 [K06591]
DES (102729152): desmin [K07610]
ADCY1 (102739347): adenylate cyclase type 1 [K08041; EC 4.6.1.1]
ADCY3 (102741598): adenylate cyclase type 3 [K08043; EC 4.6.1.1]
102729355: adenylate cyclase type 4-like isoform X1 [K08044; EC 4.6.1.1]
ADCY4 (102750941): adenylate cyclase type 4 [K08044; EC 4.6.1.1]
ADCY6 (102734024): adenylate cyclase type 6 isoform X1 [K08046; EC 4.6.1.1]
ADCY7 (102732736): adenylate cyclase type 7 isoform X1 [K08047; EC 4.6.1.1]
ADCY8 (102733005): adenylate cyclase type 8-like [K08048; EC 4.6.1.1]
ADCY9 (102728665): adenylate cyclase type 9 [K08049; EC 4.6.1.1]
TPM3 (102741716): tropomyosin 3 [K09290]
AGT (102742950): angiotensinogen [K09821]
MYL2 (102744743): myosin regulatory light chain 2, ventricular/cardiac muscle isoform [K10351]
TPM2 (102737237): tropomyosin 2 [K10374]
TPM4 (102729513): tropomyosin 4 [K10375]
TNNI3 (102748786): troponin I, cardiac muscle [K12044]
TNNT2 (102746720): troponin T, cardiac muscle [K12045]
ACTC1 (102730313): actin, alpha cardiac muscle [K12314]
ACTA1 (102731551): actin, alpha cardiac muscle [K12314]
SGCG (102726346): gamma-sarcoglycan [K12564]
SGCA (102740505): alpha-sarcoglycan [K12565]
SGCB (102744961): beta-sarcoglycan [K12566]
TTN (102726884): LOW QUALITY PROTEIN: titin [K12567; EC 2.7.11.1]
MYBPC3 (102745115): myosin-binding protein C, cardiac-type [K12568]
EMD (102737965): emerin [K12569]
LMNA (102747650): lamin A/C [K12641]
MYL3 (102725813): myosin light chain 3 [K12749]
CAV3 (102726290): caveolin 3 [K12959]
NOS1 (102726309): nitric oxide synthase, brain [K13240; EC 1.14.13.39]
TGFB1 (102747528): transforming growth factor beta-1 proprotein [K13375]
TGFB2 (102727105): transforming growth factor beta-2 proprotein isoform X1 [K13376]
TGFB3 (102738835): transforming growth factor beta-3 proprotein isoform X1 [K13377]
102749828: myosin heavy chain 6/7 [K17751]
SSPN (102738062): sarcospan [K22194]
SNTA1 (102731721): alpha-syntrophin [K24063]
SNTB2 (102737647): beta-syntrophin [K24064]
SNTB1 (102746774): beta-syntrophin [K24064]
DTNA (102729133): dystrobrevin alpha [K26998]
SGCE (102734943): epsilon-sarcoglycan [K27061]
SGCZ (102731719): zeta-sarcoglycan [K27062]
